16bestgem Fragilariopsis cylindrus: molybdopterin biosynthesis
Organism: Fragilariopsis cylindrus
6 reactions and 10 genes.

1. GTP 8,9-lyase (cyclic pyranopterin monophosphate-forming) (RXN-8340)
   S-adenosyl-L-methionine + GTP + a reduced two electron carrier -> (8S)-3',8-cyclo-7,8-dihydroguanosine 5'-triphosphate + L-methionine + 5'-deoxyadenosine + an oxidized electron carrier + H+  (cytosol)
   Genes: (FRACYDRAFT_182060) or (FRACYDRAFT_197542)

2. RXN-17809
   (8S)-3',8-cyclo-7,8-dihydroguanosine 5'-triphosphate -> cyclic pyranopterin phosphate + diphosphate  (cytosol)
   Genes: (FRACYDRAFT_197542) or (FRACYDRAFT_182060)

3. Molybdopterin biosynthesis MoaE (RXN-8342)
   cyclic pyranopterin phosphate + 2 a thiocarboxylated + H2O -> molybdopterin + 2 a small subunit of molybdopterin synthase + 4 H+  (cytosol)
   Genes: (FRACYDRAFT_267217) or (FRACYDRAFT_269033)

4. ATP:molybdopterin-synthase adenylyltransferase (RXN-11361)
   a small subunit of molybdopterin synthase + ATP + H+ -> a carboxy-adenylated + diphosphate  (cytosol)
   Genes: (FRACYDRAFT_194811) or (FRACYDRAFT_275015) or (FRACYDRAFT_275015 and FRACYDRAFT_194811)

5. Cnx5 (gene name) (RXN-12473)
   a carboxy-adenylated + a [molybdopterin synthase sulfurtransferase]-S-sulfanyl-L-cysteine + a reduced two electron carrier -> a thiocarboxylated + a [molybdopterin synthase sulfurtransferase]-L-cysteine + AMP + an oxidized electron carrier + H+  (cytosol)
   Genes: (FRACYDRAFT_275015) or (FRACYDRAFT_194811) or (FRACYDRAFT_275015 and FRACYDRAFT_194811)

6. cysteine desulfurase (RXN-22698)
   L-cysteine + a [molybdopterin synthase sulfurtransferase]-L-cysteine -> L-alanine + a [molybdopterin synthase sulfurtransferase]-S-sulfanyl-L-cysteine  (cytosol)
   Genes: (FRACYDRAFT_271242) or (FRACYDRAFT_180351) or (FRACYDRAFT_149227) or (FRACYDRAFT_205484)